Propanoate metabolism in Chlorobium phaeobacteroides BS1
Subsystem of AGORA2 Chlorobium phaeobacteroides BS1, a genome-scale metabolic model of Chlorobium phaeobacteroides BS1, version 2.01. It holds 4 reactions and 6 genes.

- Acetoacetate + ATP + CoA → Acetoacetyl-CoA + AMP + Diphosphate in the cytosol. Acetoacetyl Coenzyme A:Acetate Coa-Transferase (EC 6.2.1.16), encoded by unknown gene and (CPHAMN1_RS06430 or CPHAMN1_RS06910).
- ATP + CoA + Propionate → ADP + phosphate + Propanoyl-CoA in the cytosol. Acetate Coenzyme A Ligase (ADP-Forming) (EC 6.2.1.13), encoded by unknown gene and (CPHAMN1_RS05835 or CPHAMN1_RS02780).
- Succinyl-CoA ⇌ (R)-methylmalonyl-CoA(5-) in the cytosol. Methylmalonyl-CoA mutase (EC 5.4.99.2), encoded by CPHAMN1_RS05820.
- (R)-methylmalonyl-CoA(5-) ⇌ (S)-methylmalonyl-CoA(5-) in the cytosol. methylmalonyl-CoA epimerase (EC 5.1.99.1), encoded by CPHAMN1_RS05830.

Genes: CPHAMN1_RS06430, CPHAMN1_RS06910, CPHAMN1_RS05835, CPHAMN1_RS02780, CPHAMN1_RS05830, CPHAMN1_RS05820